# Nucleotide excision repair - Companilactobacillus farciminis
KEGG pathway lfm03420
Organism: Companilactobacillus farciminis (Prokaryotes > Bacteria > Bacilli > Companilactobacillus)
Genes are placed on KEGG's reference pathway by orthology. The organism may not use every step.
Class: Genetic Information Processing > Replication and repair

[Genes]
  LF20184_10440: transcription-repair coupling factor [K03723; EC 5.6.2.4]
  LF20184_03825: excinuclease ABC subunit A [K03701]
  LF20184_06720: excinuclease ABC subunit A [K03701]
  LF20184_03820: excinuclease ABC subunit B [K03702]
  LF20184_07240: excinuclease ABC subunit C [K03703]
  LF20184_01065: ATP-dependent DNA helicase [K03657; EC 5.6.2.4]
  LF20184_02905: ATP-dependent DNA helicase PcrA [K03657; EC 5.6.2.4]
  LF20184_07380: hypothetical protein [K03657; EC 5.6.2.4]
  LF20184_08790: hypothetical protein [K03657; EC 5.6.2.4]
  LF20184_10640: ATP-dependent DNA helicase [K03657; EC 5.6.2.4]
  LF20184_05010: DNA polymerase I [K02335; EC 2.7.7.7]
  ligA (LF20184_02910): DNA ligase (NAD(+)) LigA [K01972; EC 6.5.1.2]
  LF20184_11050: ATP-dependent helicase [K10844; EC 5.6.2.3]
